Protein processing in endoplasmic reticulum - Candidatus Micrarchaeum sp. A_DKE
KEGG pathway miy04141
Organism: Candidatus Micrarchaeum sp. A_DKE (Prokaryotes > Archaea > Microcaldota > Micrarchaeum)
Genes are placed on KEGG's reference pathway by orthology. The organism may not use every step.
Only part of this genome's gene assignments is listed here.
Class: Genetic Information Processing > Folding, sorting and degradation

Genes
  eif2a_2 (Micr_00067): translation initiation factor 2 subunit 1 [K03237]
  Micr_00368: preprotein translocase subunit SecE [K07342]
  vat_4 (Micr_00762): transitional endoplasmic reticulum ATPase [K13525]
  Micr_00451: Small heat shock protein HSP16.5 [K13993]
